Arginine biosynthesis - Candidatus Mycalebacterium zealandia
KEGG pathway mzl00220
Organism: Candidatus Mycalebacterium zealandia (Prokaryotes > Bacteria > Thermodesulfobacteriota > Mycalebacterium)
Projected from a reference pathway through KEGG orthologs, so not all of it need apply to this organism.
Only part of this genome's gene assignments is listed here.
Class: Metabolism > Amino acid metabolism

Ornithine biosynthesis, glutamate => ornithine (module M00028, complete in this genome):
Step 1: L-Glutamate => N-Acetyl-L-glutamate. Acetyl-CoA + L-Glutamate <=> CoA + N-Acetyl-L-glutamate (R00259, EC 2.3.1.1). Catalysed by glutamate N-acetyltransferase / amino-acid N-acetyltransferase: argJ (GKS04_04290).
Step 2: N-Acetyl-L-glutamate => N-Acetyl-L-glutamate 5-phosphate. ATP + N-Acetyl-L-glutamate <=> ADP + N-Acetyl-L-glutamate 5-phosphate (R02649, EC 2.7.2.8). Catalysed by acetylglutamate kinase: argB (GKS04_02585).
Step 3: N-Acetyl-L-glutamate 5-phosphate => N-Acetyl-L-glutamate 5-semialdehyde. Reaction R03443.
Step 4: N-Acetyl-L-glutamate 5-semialdehyde => N-Acetylornithine. Reaction R02283.
Step 5: N-Acetylornithine <=> L-Ornithine. N-Acetylornithine + L-Glutamate <=> L-Ornithine + N-Acetyl-L-glutamate (R02282, EC 2.3.1.35). Catalysed by glutamate N-acetyltransferase / amino-acid N-acetyltransferase: argJ.

Ornithine-ammonia cycle (module M00978, partly present):
Step 1: Ammonia => L-Glutamine. ATP + L-Glutamate + Ammonia <=> ADP + Orthophosphate + L-Glutamine (R00253, EC 6.3.1.2). Catalysed by glutamine synthetase: glnA (GKS04_03135).
Step 2: L-Glutamine => Carbamoyl phosphate. 2 ATP + L-Glutamine + HCO3- + H2O <=> 2 ADP + Orthophosphate + L-Glutamate + Carbamoyl phosphate (R00575, EC 6.3.5.5). Catalysed by carbamoyl-phosphate synthase large subunit: carB (GKS04_04640); carbamoyl-phosphate synthase small subunit: carA (GKS04_03255).
Step 3: Carbamoyl phosphate => L-Citrulline. Carbamoyl phosphate + L-Ornithine <=> Orthophosphate + L-Citrulline (R01398, EC 2.1.3.3). Catalysed by ornithine carbamoyltransferase: argF (GKS04_02595).
Step 4: L-Citrulline => N-(L-Arginino)succinate. Reaction R01954.
Step 5: N-(L-Arginino)succinate => L-Arginine. N-(L-Arginino)succinate <=> Fumarate + L-Arginine (R01086, EC 4.3.2.1). Catalysed by argininosuccinate lyase: argH (GKS04_01640).
Step 6: L-Arginine => CO2 + Ammonia. Reaction R13308.

Further reactions:
* L-Glutamate <=> Ammonia. L-Glutamate + NADP+ + H2O <=> 2-Oxoglutarate + Ammonia + NADPH + H+ (R00248, EC 1.4.1.4). Catalysed by glutamate dehydrogenase (NADP+): GKS04_01920.
* L-Glutamine => Ammonia. L-Glutamine + H2O <=> L-Glutamate + Ammonia (R00256, EC 3.5.1.2, 6.3.5.5). Catalysed by carbamoyl-phosphate synthase large subunit: carB; carbamoyl-phosphate synthase small subunit: carA; phosphoribosylformylglycinamidine synthase subunit PurQ / glutaminase: purQ (GKS04_02545).

Modules complete in this genome:
* Ornithine biosynthesis, glutamate => ornithine (M00028)
